Biotin biosynthesis in Fenollaria massiliensis C0061C2

Genome GCF_023347705.1 (Clostridia); 3 of 8 orthologous groups present.

- UbiE, Ubiquinone/menaquinone biosynthesis C-methylase UbiE/MenG (COG2226): M1R53_RS01255 (WP_249242799.1, 190 aa), M1R53_RS05485 (WP_249242277.1, 275 aa), M1R53_RS06120 (WP_249242367.1, 203 aa)
- BioF, 7-keto-8-aminopelargonate synthetase (COG0156; EC 2.3.1.47): M1R53_RS04540 (WP_085840127.1, 396 aa)
  6-carboxyhexanoyl-[ACP] + L-alanine + H(+) = (8S)-8-amino-7-oxononanoate + holo-[ACP] + CO2
- BioB, Biotin synthase (COG0502; EC 2.8.1.6): M1R53_RS00515 (WP_249242689.1, 333 aa)
  (4R,5S)-dethiobiotin + (sulfur carrier)-SH + 2 reduced [2Fe-2S]-[ferredoxin] + 2 S-adenosyl-L-methionine = (sulfur carrier)-H + biotin + 2 5'-deoxyadenosine + 2 L-methionine + 2 oxidized [2Fe-2S]-[ferredoxin]
Not found in this genome: CypX (COG2124), BioW (COG1424), BioA (COG0161), BioD (COG0132), BirA2 (COG0340)
